Cell wall organisation > hemicellulose > xyloglucan > biosynthesis > galacturonosyltransferase (XUT1)
Physcomitrium patens, MapMan bin assignment (PLAZA 5.0)

Identifier: 21.2.1.1.5
Parent bin: Cell wall organisation > hemicellulose > xyloglucan > biosynthesis

Genes assigned to this bin (4):
- LOC112291820 (uncharacterized LOC112291820)
- LOC112282748 (putative xyloglucan galactosyltransferase GT20)
- LOC112294098 (putative xyloglucan galactosyltransferase GT20)
- LOC112291415 (putative xyloglucan galactosyltransferase GT20)
